N(7)-methylguanine-tRNA biosynthesis in Brucella grignonensis

Class: tRNA modification. Proteins placed by automatic annotation (unreviewed entries).

Member: tRNA (guanine(46)-N(7))-methyltransferase (EC 2.1.1.33). Genes: trmB (CEV33_1882, A0A256F7L4)
  guanosine(46) in tRNA + S-adenosyl-L-methionine = N(7)-methylguanosine(46) in tRNA + S-adenosyl-L-homocysteine [RHEA:42708]
